Escherichia coli 675SK2
=======================

Carbohydrate-active enzymes of this genome, by CAZy family (locus or protein name [GenBank protein]).
Taxonomy ID: 562
Lineage: cellular organisms; Bacteria; Pseudomonadati; Pseudomonadota; Gammaproteobacteria; Enterobacterales; Enterobacteriaceae; Escherichia
Glycoside Hydrolases (GH) in 47 proteins; GlycosylTransferases (GT) in 42 proteins; Carbohydrate Esterases (CE) in 6 proteins; Carbohydrate-Binding Modules (CBM) in 9 proteins

GH1 (3): CYU58_20550 [AVR74563.1]; CYU58_19395 [AVR75554.1]; CYU58_24985 [AVR75363.1]
GH2 (3): CYU58_13220 [AVR73286.1]; CYU58_06095 (LacZ) [AVR72042.1]; CYU58_21435 [AVR74725.1]
GH3 (2): CYU58_16290 [AVR73798.1]; CYU58_10485 [AVR72817.1]
GH4 (2): CYU58_13850 [AVR73403.1]; CYU58_02035 [AVR75399.1]
GH8 (1): CYU58_23865 (fragment) [AVR75163.1]
GH13 (4): CYU58_11885 [AVR73049.1]; CYU58_14935 [AVR73596.1]; CYU58_24115 [AVR75204.1]; CYU58_03210 (TreC) [AVR71550.1]
GH23 (4): CYU58_03980 [AVR71672.1]; CYU58_20875 [AVR74625.1]; CYU58_18505 [AVR74205.1]; CYU58_11180 [AVR72929.1]
GH23+CBM50+CBM50 (1): CYU58_05155 [AVR71887.1]
GH24 (2): CYU58_18995 [AVR74290.1]; CYU58_10730 [AVR72859.1]
GH25 (1): CYU58_16145 [AVR73771.1]
GH31 (2): CYU58_00700 [AVR71117.1]; CYU58_24585 [AVR75293.1]
GH36 (1): CYU58_08990 [AVR72553.1]
GH37 (2): CYU58_11200 (TreA) [AVR72933.1]; CYU58_23795 (TreF) [AVR75152.1]
GH38 (1): CYU58_08100 [AVR72400.1]
GH63 (1): CYU58_21455 [AVR74729.1]
GH65 (1): CYU58_11920 [AVR73055.1]
GH73 (1): CYU58_10350 (FlgJ) [AVR72791.1]
GH77 (1): CYU58_23235 [AVR75050.1]
GH102 (1): CYU58_19960 [AVR74465.1]
GH103 (1): CYU58_19320 [AVR74346.1]
GH186 (2): CYU58_10185 (MdoG) [AVR75468.1]; CYU58_12350 (MdoD) [AVR73130.1]
GHnc (5): CYU58_20225 [AVR74507.1]; CYU58_15280 [AVR73646.1]; CYU58_25995 [AVR75717.1]; CYU58_24110 [AVR75203.1]; CYU58_10435 [AVR72807.1]
GT2 (8): CYU58_10045 (PgaC) [AVR72736.1]; CYU58_24375 [AVR75252.1]; CYU58_16970 [AVR73924.1]; CYU58_15870 [AVR73734.1]; CYU58_23875 (BcsA) [AVR75165.1]; CYU58_15875 [AVR73735.1]; CYU58_10190 [AVR72760.1]; CYU58_06180 [AVR72057.1]
GT4 (7): CYU58_07240 [AVR75441.1]; CYU58_24410 [AVR75259.1]; CYU58_24435 [AVR75264.1]; CYU58_15795 [AVR73723.1]; CYU58_24450 [AVR75267.1]; CYU58_07235 [AVR72251.1]; CYU58_07255 [AVR72254.1]
GT5 (1): CYU58_23295 [AVR75062.1]
GT8 (3): CYU58_24440 [AVR75265.1]; CYU58_24425 [AVR75262.1]; CYU58_24430 [AVR75263.1]
GT9 (3): CYU58_24455 [AVR75268.1]; CYU58_24395 [AVR75256.1]; CYU58_24400 [AVR75257.1]
GT19 (1): CYU58_05005 [AVR71864.1]
GT20 (1): CYU58_14745 [AVR73566.1]
GT26 (1): CYU58_00275 [AVR71044.1]
GT28 (1): CYU58_04515 (MurG) [AVR71769.1]
GT30 (1): CYU58_24460 [AVR75269.1]
GT35 (2): CYU58_23290 [AVR75061.1]; CYU58_23240 [AVR75051.1]
GT51 (4): CYU58_22090 [AVR74843.1]; CYU58_18310 [AVR74168.1]; CYU58_04830 (MrcB) [AVR71830.1]; CYU58_23115 [AVR75030.1]
GT56 (1): CYU58_00265 [AVR71042.1]
GT73 (1): CYU58_24415 [AVR75260.1]
GT83 (1): CYU58_16985 [AVR73927.1]
GT119 (2): CYU58_07605 [AVR72317.1]; CYU58_04510 [AVR71768.1]
GT120 (1): CYU58_00270 [AVR71043.1]
GT121 (1): CYU58_24405 [AVR75258.1]
GTnc (1): CYU58_15845 [AVR73731.1]
GTnc+GTnc (1): CYU58_07225 [AVR72250.1]
CE4+GH153 (1): CYU58_10050 [AVR72737.1]
CE8 (1): CYU58_08325 [AVR72435.1]
CE9 (2): CYU58_21740 (NagA) [AVR74778.1]; CYU58_07805 [AVR72349.1]
CE11 (1): CYU58_04545 (LpxC) [AVR71775.1]
CEnc (1): CYU58_03610 [AVR71609.1]
CBM5+CBM5+CBM5+CBM5+CBM5+GH18 (1): CYU58_22800 [AVR74970.1]
CBM34+GH13 (1): CYU58_06390 [AVR72096.1]
CBM48+GH13 (2): CYU58_23310 [AVR75065.1]; CYU58_23305 [AVR75064.1]
CBM50 (4): CYU58_19140 [AVR74315.1]; CYU58_20360 [AVR74527.1]; CYU58_19560 [AVR74390.1]; CYU58_14545 [AVR73530.1]